Pathway: Biosynthesis of siderophore group nonribosomal peptides - Corynebacterium appendicis
KEGG pathway capp01053
Organism: Corynebacterium appendicis (Prokaryotes > Bacteria > Actinomycetota > Corynebacterium)
Derived from the reference map by orthology, which does not show that the pathway is active here.
Class: Metabolism > Metabolism of terpenoids and polyketides

## Reactions
Chorismate <=> Isochorismate (R01717, EC 5.4.4.2). Catalysed by isochorismate synthase: dhbC (CAPP_05240).
2,3-Dihydroxybenzoate => Enterochelin. 6 ATP + 3 2,3-Dihydroxybenzoate + 3 L-Serine <=> Enterochelin + 6 AMP + 6 Diphosphate (R07644, EC 6.3.2.14). Catalysed by enterobactin synthetase component D / holo-[acyl-carrier protein] synthase: npt (CAPP_07230).
